One subsystem of EMBL GEMs Micromonospora lupini str Lupac 08, a genome-scale metabolic model of Micromonospora lupini str Lupac 08: 3 reactions and 2 genes.
The model file names no subsystems; reactions are grouped by the subsystem or pathway that their identifiers have in BiGG, VMH, KEGG or MetaCyc, so a group may be only a fragment of its pathway.

- H+ [extracellular space] + Ribitol [extracellular space] -> H+ [cytosol] + Ribitol [cytosol]. Ribitol transport in via proton symporter, no gene assigned.
- NAD+ + Ribitol <-> H+ + NADH + D-Ribulose in the cytosol. Ribitol dehydrogenase (EC 1.1.1.56), encoded by WP_007462422.1.
- ATP + D-Ribulose -> ADP + H+ + D-Ribulose 5-phosphate in the cytosol. RBK Dr (EC 2.7.1.16, 2.7.1.47), encoded by WP_007457591.1.

Subsystem: Pentose and glucuronate interconversions